Organism: Marinibacterium profundimaris. Proteins placed by automatic annotation (unreviewed entries).

Sub-pathway: protein N(6)-(lipoyl)lysine from octanoyl-[acyl-carrier-protein]
Step 2 of 2: lipoyl synthase (EC 2.8.1.8). Genes: lipA (ATO3_01620, A0A225NRE3)
  [[Fe-S] cluster scaffold protein carrying a second [4Fe-4S](2+) cluster] + N(6)-octanoyl-L-lysyl-[protein] + 2 oxidized [2Fe-2S]-[ferredoxin] + 2 S-adenosyl-L-methionine + 4 H(+) = [[Fe-S] cluster scaffold protein] + N(6)-[(R)-dihydrolipoyl]-L-lysyl-[protein] + 4 Fe(3+) + 2 hydrogen sulfide + 2 5'-deoxyadenosine + 2 L-methionine + 2 reduced [2Fe-2S]-[ferredoxin] [RHEA:16585]

Pathway: protein lipoylation via endogenous pathway (protein modification) in Marinibacterium profundimaris.
